Organism: Klebsiella pneumoniae subsp. pneumoniae HS11286. Proteins placed by automatic annotation (unreviewed entries).

Sub-pathway: betaine from betaine aldehyde
Step 1 of 1: betaine-aldehyde dehydrogenase (EC 1.2.1.8); choline dehydrogenase (EC 1.1.99.1). Genes: betA (KPHS_14150, A0A0H3GL29)
  betaine aldehyde + NAD(+) + H2O = glycine betaine + NADH + 2 H(+) [RHEA:15305]
  choline + A = betaine aldehyde + AH2 [RHEA:17433]
Step 1 of 1: betaine-aldehyde dehydrogenase (EC 1.2.1.8). Genes: betB (KPHS_14160, A0A0H3GTN1)
  betaine aldehyde + NAD(+) + H2O = glycine betaine + NADH + 2 H(+) [RHEA:15305]
  betaine aldehyde + NADP(+) + H2O = glycine betaine + NADPH + 2 H(+) [RHEA:30067]

Not placed at a step:
Other members. Genes: betI (KPHS_14170, A0A0H3GJT3)

Pathway: betaine biosynthesis via choline pathway (amine and polyamine biosynthesis) in Klebsiella pneumoniae subsp. pneumoniae HS11286.
